EMBL GEMs Pseudomonas saudiphocaensis 20 BN: Purine and Pyrimidine Biosynthesis
Organism: Pseudomonas saudiphocaensis 20 BN
20 reactions and 22 genes.
The model file names no subsystems; reactions are grouped by the subsystem or pathway that their identifiers have in BiGG, VMH, KEGG or MetaCyc, so a group may be only a fragment of its pathway.

- L-Aspartate + GTP + IMP => N6-(1,2-Dicarboxyethyl)-AMP + GDP + 2 H+ + Phosphate in the cytosol. Adenylosuccinate synthase (EC 6.3.4.4), encoded by WP_037023685.1.
- N6-(1,2-Dicarboxyethyl)-AMP <=> AMP + Fumarate in the cytosol. Adenylsuccinate lyase (EC 4.3.2.2), encoded by WP_037021980.1.
- (S)-2-[5-Amino-1-(5-phospho-D-ribosyl)imidazole-4-carboxamido]succinate <=> 5-Amino-1-(5-Phospho-D-ribosyl)imidazole-4-carboxamide + Fumarate in the cytosol. Adenylosuccinate lyase (EC 4.3.2.2), encoded by WP_037021980.1.
- 10-Formyltetrahydrofolate + 5-Amino-1-(5-Phospho-D-ribosyl)imidazole-4-carboxamide <=> 5-Formamido-1-(5-phospho-D-ribosyl)imidazole-4-carboxamide + 5,6,7,8-Tetrahydrofolate in the cytosol. Phosphoribosylaminoimidazolecarboxamide formyltransferase (EC 2.1.2.3), encoded by WP_037026035.1.
- H2O + IMP <=> 5-Formamido-1-(5-phospho-D-ribosyl)imidazole-4-carboxamide in the cytosol. IMP cyclohydrolase (EC 3.5.4.10), encoded by WP_037026035.1.
- 10-Formyltetrahydrofolate + N1-(5-Phospho-D-ribosyl)glycinamide <=> N2-Formyl-N1-(5-phospho-D-ribosyl)glycinamide + H+ + 5,6,7,8-Tetrahydrofolate in the cytosol. Phosphoribosylglycinamide formyltransferase (EC 2.1.2.2), encoded by WP_037022771.1.
- ATP + N2-Formyl-N1-(5-phospho-D-ribosyl)glycinamide + L-Glutamine + H2O => ADP + 2-(Formamido)-N1-(5-phospho-D-ribosyl)acetamidine + L-Glutamate + H+ + Phosphate in the cytosol. Phosphoribosylformylglycinamidine synthase (EC 6.3.5.3), encoded by WP_037026113.1.
- ATP + 2-(Formamido)-N1-(5-phospho-D-ribosyl)acetamidine => ADP + 5-amino-1-(5-phospho-D-ribosyl)imidazole + 2 H+ + Phosphate in the cytosol. Phosphoribosylaminoimidazole synthase (EC 6.3.3.1), encoded by WP_037022770.1.
- L-Aspartate + Carbamoyl phosphate => N-Carbamoyl-L-aspartate + H+ + Phosphate in the cytosol. Aspartate carbamoyltransferase (EC 2.1.3.2), encoded by WP_037024096.1.
- (S)-Dihydroorotate + H2O <=> N-Carbamoyl-L-aspartate + H+ in the cytosol. Dihydroorotase (EC 3.5.2.3), encoded by WP_037024097.1 or WP_037026192.1.
- ATP + L-Glutamine + H2O + UTP => ADP + CTP + L-Glutamate + 2 H+ + Phosphate in the cytosol. CTP synthase (glutamine) (EC 6.3.4.2), encoded by WP_037023295.1.
- (S)-Dihydroorotate + O2 => Hydrogen peroxide + Orotate in the cytosol. Dihydoorotic acid dehydrogenase  irreversible (EC 1.3.99.11), encoded by WP_037022862.1.
- Orotidine 5'-phosphate + Diphosphate <=> Orotate + 5-Phospho-alpha-D-ribose 1-diphosphate in the cytosol. Orotate phosphoribosyltransferase (EC 2.4.2.10), encoded by WP_037024512.1.
- L-Glutamine + H2O + 5-Phospho-alpha-D-ribose 1-diphosphate => L-Glutamate + Diphosphate + 5-Phospho-beta-D-ribosylamine in the cytosol. Glutamine phosphoribosyldiphosphate amidotransferase (EC 2.4.2.14), encoded by WP_037022922.1 or WP_037023983.1.
- ATP + Glycine + 5-Phospho-beta-D-ribosylamine <=> ADP + N1-(5-Phospho-D-ribosyl)glycinamide + H+ + Phosphate in the cytosol. Phosphoribosylglycinamide synthase (EC 6.3.4.13), encoded by WP_037026034.1.
- ATP + Formate + N1-(5-Phospho-D-ribosyl)glycinamide => ADP + N2-Formyl-N1-(5-phospho-D-ribosyl)glycinamide + H+ + Phosphate in the cytosol. GAR transformylase-T (EC 2.1.2.-), encoded by WP_037026133.1.
- H2O + IMP + NAD+ => H+ + NADH + Xanthosine 5'-phosphate in the cytosol. IMP dehydrogenase (EC 1.1.1.205), encoded by WP_037022522.1 or WP_037024021.1 or WP_037025225.1.
- ATP + L-Glutamine + H2O + Xanthosine 5'-phosphate => AMP + L-Glutamate + GMP + 2 H+ + Diphosphate in the cytosol. GMP synthase (EC 6.3.5.2), encoded by WP_037022519.1.
- H+ + Orotidine 5'-phosphate => CO2 + UMP in the cytosol. Orotidine-5'-phosphate decarboxylase (EC 4.1.1.23), encoded by WP_037021594.1.
- 5-amino-1-(5-phospho-D-ribosyl)imidazole-4-carboxylate + L-Aspartate + ATP => (S)-2-[5-Amino-1-(5-phospho-D-ribosyl)imidazole-4-carboxamido]succinate + ADP + H+ + Phosphate in the cytosol. Phosphoribosylaminoimidazolesuccinocarboxamide synthase (EC 6.3.2.6), encoded by WP_037022713.1.

Genes: WP_037021980.1, WP_037023685.1, WP_037026035.1, WP_037024096.1, WP_037023295.1, WP_037022862.1, WP_037024097.1, WP_037026192.1, WP_037022771.1, WP_037026133.1, WP_037022922.1, WP_037023983.1, WP_037022519.1, WP_037022522.1, WP_037024021.1, WP_037025225.1, WP_037021594.1, WP_037024512.1, WP_037026034.1, WP_037022770.1, WP_037022713.1, WP_037026113.1